A KEGG organism pathway
Organism: Acropora digitifera (stony coral) (Eukaryotes > Animals > other Eumetazoa > Cnidarians)
Derived from the reference map by orthology, which does not show that the pathway is active here.

Interactions and regulation (reference wiring, genes placed by orthology)
- 107342225 [NUDT21]/107348198 [NUDT21] binds 107345774 [CPSF6_7]/107348136 [CPSF6_7].
- 107341117 [CLP1] binds 107354190 [PCF11].
- The complex of 107345440 [CPSF3] + 107331567 [CPSF2] + 107355834 [CPSF1] + 107347556 [CPSF4] binds the complex of 107335674 [PFS2] + 107343854 [WDR82] + 107347774 [PPP1C]/107349641 [PPP1C] + 107335723 [SSU72].
- 107345014 [NXF] binds 107348221 [NXT1_2].
- 107345049 [SYMPK] binds the complex of 107332092 [CSTF1]/107351651 [CSTF1] + 107332215 [CSTF2] + 107336683 [CSTF3].
- 107332607 [MSI]/107345881 [MSI]/107352089 [MSI] binds 107331464 [PABPC] group (107331464 [PABPC], 107331465 [PABPC], 107331510 [PABPC], 107349954 [PABPC]).
- 107349120 [ETF1] binds the complex of 107354321 [UPF2] + 107333230 [UPF3].
- The complex of 107354321 [UPF2] + 107333230 [UPF3] binds 107352750 [ERF3]/107352769 [ERF3].
- 107352750 [ERF3]/107352769 [ERF3] binds 107331464 [PABPC] group.
- 107345605 [SMG1] binds 107352888 [PPP2C] group (107352888 [PPP2C], 107358396 [PPP2R1], 107342034 [PPP2R2], 107352461 [PPP2R3], 107353981 [PPP2R3], 107331131 [PPP2R5], 107357554 [PPP2R5]) and 107344759 [SMG7].
- 107344759 [SMG7] binds 107333636 [SMG5].
- 107352888 [PPP2C] group binds 107333636 [SMG5] and 107332824 [SMG6].
- 107328368 [HBS1]/107351264 [HBS1] binds 107342922 [PELO].

Genes
- 107333589: nuclear cap-binding protein subunit 1-like [K12882]
- 107333230: regulator of nonsense transcripts 3B-like [K14328]
- 107342944: RNA-binding protein 8A-like [K12876]
- 107338992: protein mago nashi homolog [K12877]
- 107331231: eukaryotic initiation factor 4A-III [K13025; EC 5.6.2.7]
- 107343741: histone deacetylase complex subunit SAP18-like [K14324]
- 107347655: pinin-like [K13114]
- 107329882: RNA-binding protein with serine-rich domain 1-B-like [K14325]
- 107356199: THO complex subunit 4-like [K12881]
- 107337715: ATP-dependent RNA helicase DDX19A-like [K18655; EC 5.6.2.7]
- 107349177: ATP-dependent RNA helicase DDX19A-like [K18655; EC 5.6.2.7]
- 107357956: ATP-dependent RNA helicase DDX19A-like [K18655; EC 5.6.2.7]
- 107357974: ATP-dependent RNA helicase DDX19A-like [K18655; EC 5.6.2.7]
- 107330859: nucleoporin GLE1-like [K18723]
- 107331391: nucleoporin GLE1-like [K18723]
- 107345014: nuclear RNA export factor 1-like [K14284]
- 107348221: NTF2-related export protein 2-like [K14285]
- 107337901: spliceosome RNA helicase Ddx39b [K12812; EC 5.6.2.7]
- 107346063: partner of Y14 and mago-like [K14294]
- 107347965: serine/arginine repetitive matrix protein 1-like [K13171]
- 107352229: mRNA cap guanine-N7 methyltransferase-like [K00565; EC 2.1.1.56]
- 107341530: RNA-binding protein FUS-like [K13098]
- 107333856: TAR DNA-binding protein 43-like [K23600]
- 107327699: polyadenylate-binding protein 2-B-like [K14396]
- 107342225: cleavage and polyadenylation specificity factor subunit 5-like [K14397]
- 107348198: cleavage and polyadenylation specificity factor subunit 5-like [K14397]
- 107345774: cleavage and polyadenylation specificity factor subunit 6-like [K14398]
- 107348136: cleavage and polyadenylation specificity factor subunit 6-like [K14398]
- 107328860: poly(A) polymerase beta-like [K14376; EC 2.7.7.19]
- 107336726: poly(A) polymerase type 3-like [K14376; EC 2.7.7.19]
- 107336752: poly(A) polymerase type 3-like [K14376; EC 2.7.7.19]
- 107358295: poly(A) polymerase type 3-like [K14376; EC 2.7.7.19]
- 107341117: protein CLP1 homolog [K14399; EC 2.7.1.78]
- 107354190: pre-mRNA cleavage complex 2 protein Pcf11-like [K14400]
- 107355834: cleavage and polyadenylation specificity factor subunit 1-like [K14401]
- 107331567: cleavage and polyadenylation specificity factor subunit 2-like [K14402]
- 107345440: cleavage and polyadenylation specificity factor subunit 3-like [K14403; EC 3.1.27.-]
- 107347556: cleavage and polyadenylation specificity factor subunit 4-like [K14404]
- 107335674: pre-mRNA 3' end processing protein WDR33-like [K15542]
- 107343854: WD repeat-containing protein 82-like [K14962]
- 107347774: serine/threonine-protein phosphatase alpha-2 isoform [K06269; EC 3.1.3.16]
- 107349641: serine/threonine-protein phosphatase PP1-beta catalytic subunit-like [K06269; EC 3.1.3.16]
- 107335723: RNA polymerase II subunit A C-terminal domain phosphatase SSU72-like [K15544; EC 3.1.3.16]
- 107332092: cleavage stimulation factor subunit 1-like [K14406]
- 107351651: cleavage stimulation factor subunit 1-like [K14406]
- 107332215: cleavage stimulation factor subunit 2-like [K14407]
- 107336683: cleavage stimulation factor subunit 3-like [K14408]
- 107345049: symplekin-like [K06100]
- 107332607: RNA-binding protein Musashi homolog 2-like [K14411]
- 107345881: heterogeneous nuclear ribonucleoprotein 27C-like [K14411]
- 107352089: RNA-binding protein Musashi homolog 2-like [K14411]
- 107331464: uncharacterized LOC107331464 [K13126]
- 107331465: polyadenylate-binding protein 1-like [K13126]
- 107331510: polyadenylate-binding protein 4-like [K13126]
- 107349954: polyadenylate-binding protein 1-like [K13126]
- 107349120: eukaryotic peptide chain release factor subunit 1-like [K03265]
- 107352750: eukaryotic peptide chain release factor GTP-binding subunit ERF3B-like [K03267]
- 107352769: eukaryotic peptide chain release factor GTP-binding subunit ERF3A-like [K03267]
- 107354321: regulator of nonsense transcripts 2-like [K14327]
- 107345605: serine/threonine-protein kinase SMG1-like [K08873; EC 2.7.11.1]
- 107344759: uncharacterized LOC107344759 [K14409]
- 107333636: protein SMG5-like [K11125]
- 107332824: telomerase-binding protein EST1A-like [K11124; EC 3.1.-.-]
- 107352888: serine/threonine-protein phosphatase 2A catalytic subunit beta isoform [K04382; EC 3.1.3.16]
- 107358396: serine/threonine-protein phosphatase 2A 65 kDa regulatory subunit A alpha isoform-like [K03456]
- 107342034: serine/threonine-protein phosphatase 2A 55 kDa regulatory subunit B beta isoform-like [K04354]
- 107352461: serine/threonine-protein phosphatase 2A regulatory subunit B'' subunit beta-like [K11583]
- 107353981: serine/threonine-protein phosphatase 2A regulatory subunit B'' subunit gamma-like [K11583]
- 107331131: uncharacterized LOC107331131 [K11584]
- 107357554: serine/threonine-protein phosphatase 2A 56 kDa regulatory subunit delta isoform-like [K11584]
- 107328368: HBS1-like protein [K14416]
- 107351264: HBS1-like protein [K14416]
- 107342922: protein pelota homolog [K06965]

This pathway is mRNA surveillance pathway - Acropora digitifera (stony coral).
KEGG pathway adf03015
Class: Genetic Information Processing > Translation
